FMN biosynthesis in Anaerococcus nagyae

Class: Cofactor biosynthesis. Proteins placed by automatic annotation (unreviewed entries).

Sub-pathway: FMN from riboflavin (ATP route)
Step 1 of 1: riboflavin kinase (EC 2.7.1.26); FAD synthase (EC 2.7.7.2). Genes: DXA39_02240 (A0A3E2TJC7)
  riboflavin + ATP = FMN + ADP + H(+) [RHEA:14357]
  FMN + ATP + H(+) = FAD + diphosphate [RHEA:17237]
